EMBL GEMs Amycolatopsis sacchari DSM 44468: TCA cycle
Organism: Amycolatopsis sacchari DSM 44468
4 reactions and 7 genes.
The model file names no subsystems; reactions are grouped by the subsystem or pathway that their identifiers have in BiGG, VMH, KEGG or MetaCyc, so a group may be only a fragment of its pathway.

1. 2-oxoglutarate synthase (rev), EC 1.2.7.3
   2-Oxoglutarate + CoA + H+ + Oxidized ferredoxin -> CO2 + Succinyl-CoA + Reduced ferredoxin  (cytosol)

2. Pyruvate carboxylase, EC 6.4.1.1
   ATP + Bicarbonate + Pyruvate -> ADP + H+ + Oxaloacetate + Phosphate  (cytosol)
   Genes: WP_091510209.1 or WP_091511407.1 or WP_091516408.1

3. Pyruvate dehydrogenase (dihydrolipoamide dehydrogenase) reversible, EC 1.8.1.4
   NAD+ + Dihydrolipoamide -> H+ + NADH + Lipoamide  (cytosol)
   Genes: WP_091504373.1 or WP_091504499.1 or (WP_091515126.1 and WP_091516707.1)

4. Oxoglutarate dehydrogenase (lipoamide), EC 1.2.4.2
   2-Oxoglutarate + H+ + Lipoamide <-> CO2 + S Succinyldihydrolipoamide  (cytosol)

Genes: WP_091510209.1, WP_091511407.1, WP_091516408.1, WP_091504373.1, WP_091504499.1, WP_091515126.1, WP_091516707.1